S-adenosylmethioninamine biosynthesis in Hapsidospora chrysogenum ATCC 11550

Class: Amine and polyamine biosynthesis. Proteins placed by automatic annotation (unreviewed entries).

Other members. Genes: ACRE_077580 (A0A086SWN4)
